molybdenum cofactor biosynthesis

Organism: Saccharum spontaneum
Source: WildsugarcaneCyc enzyme list, placed on PMN pathways by enzyme name (computationally predicted pathway/genome database)

Reactions in order:
1. ATP [in] + molybdate [out] + H2O [in] => ADP [in] + phosphate [in] + molybdate [in] + H+ [in] (EC 7.3.2.5; ABC-19-RXN; location: inner membrane (sensu Gram-negative Bacteria))
   enzyme: transport of molybdate, encoded by SSPON.02G0059960-1D, SSPON.03G0001260-1A, SSPON.01G0018680-3C, SSPON.01G0036530-1B, SSPON.06G0018830-1P, SSPON.06G0036030-1D, SSPON.01G0018680-2B, SSPON.03G0001260-3C, SSPON.06G0018830-2C, SSPON.08G0008830-2D, SSPON.02G0044590-2C, SSPON.01G0018680-1A
2. H+ + molybdopterin + ATP => adenylyl-molybdopterin + diphosphate (EC 2.7.7.75; RXN-8344)
   enzyme: molybdopterin adenylyltransferase, encoded by SSPON.07G0020420-1A
3. adenylyl-molybdopterin + molybdate + H+ => MoO2-molybdopterin cofactor + AMP + H2O (EC 2.10.1.1; RXN-8348)
   enzyme: molybdopterin molybdotransferase, encoded by SSPON.05G0021880-1B, SSPON.05G0021900-1B, SSPON.07G0020420-1A, SSPON.05G0021880-2D, SSPON.05G0036840-1D
   follows step 1

Genes (17): SSPON.02G0059960-1D, SSPON.03G0001260-1A, SSPON.01G0018680-3C, SSPON.01G0036530-1B, SSPON.06G0018830-1P, SSPON.06G0036030-1D, SSPON.01G0018680-2B, SSPON.03G0001260-3C, SSPON.06G0018830-2C, SSPON.08G0008830-2D, SSPON.02G0044590-2C, SSPON.01G0018680-1A, SSPON.07G0020420-1A, SSPON.05G0021880-1B, SSPON.05G0021900-1B, SSPON.05G0021880-2D, SSPON.05G0036840-1D

Identifier: PWY-8171
Synonyms: moco biosynthesis; molybdopterin biosynthesis
Pathway class: Molybdenum-Containing Cofactor Biosynthesis
Linked pathways: MoO2(OH)-molybdopterin cofactor -> bis(guanylyl molybdenum cofactor) biosynthesis -> guanylyl molybdenum cofactor biosynthesis -> cytidylyl molybdenum cofactor biosynthesis; molybdopterin -> molybdenum cofactor biosynthesis; MoO2-molybdopterin cofactor -> bis(guanylyl molybdenum cofactor) biosynthesis -> guanylyl molybdenum cofactor biosynthesis -> cytidylyl molybdenum cofactor biosynthesis; MoO2-molybdopterin cofactor -> bis(guanylyl molybdenum cofactor) biosynthesis -> cytidylyl molybdenum cofactor biosynthesis -> guanylyl molybdenum cofactor biosynthesis
Evidence in the reference record: experimental
